7,8-dihydroneopterin triphosphate biosynthesis in Kutzneria kofuensis

Class: Cofactor biosynthesis. Proteins placed by automatic annotation (unreviewed entries).

Sub-pathway: 7,8-dihydroneopterin triphosphate from GTP
Step 1 of 1: GTP cyclohydrolase I (EC 3.5.4.16). Genes: folE (BJ998_006220, A0A7W9KND9), folE (BJ998_003493, A0A7W9NG95)
  GTP + H2O = 7,8-dihydroneopterin 3'-triphosphate + formate + H(+) [RHEA:17473]
